UDP-alpha-D-glucuronate biosynthesis in Rickettsia africae ESF-5

Class: Nucleotide-sugar biosynthesis. Proteins placed by automatic annotation (unreviewed entries).

Sub-pathway: UDP-alpha-D-glucuronate from UDP-alpha-D-glucose
Step 1 of 1: UDP-glucose 6-dehydrogenase (EC 1.1.1.22). Genes: udg (RAF_ORF1104, C3PLQ9)
  UDP-alpha-D-glucose + 2 NAD(+) + H2O = UDP-alpha-D-glucuronate + 2 NADH + 3 H(+) [RHEA:23596]
